Organism: Actinidia chinensis
Source: MapMan bin assignment (PLAZA 5.0)

Genes assigned to this bin (5):
Actinidia31514, Actinidia10840, Actinidia14411, Actinidia02148, Actinidia31513

MapMan bin: Protein homeostasis > ubiquitin-proteasome system > membrane-associated protein degradation > ER-associated protein degradation (ERAD) > HRD1 E3 ubiquitin ligase complex > associated plant-specific component PAWH
Identifier: 19.2.4.2.1.6
Parent bin: Protein homeostasis > ubiquitin-proteasome system > membrane-associated protein degradation > ER-associated protein degradation (ERAD) > HRD1 E3 ubiquitin ligase complex
